Glycolysis in Bemisia tabaci

Class: Carbohydrate degradation. Proteins placed by automatic annotation (unreviewed entries).

Sub-pathway: D-glyceraldehyde 3-phosphate and glycerone phosphate from D-glucose
Step 1 of 4: hexokinase (EC 2.7.1.1); glucokinase (EC 2.7.1.2); mannokinase (EC 2.7.1.7). Genes: A0A7S5HGM8
  D-glucose + ATP = D-glucose 6-phosphate + ADP + H(+) [RHEA:17825]
  a D-hexose + ATP = a D-hexose 6-phosphate + ADP + H(+) [RHEA:22740]
  D-fructose + ATP = D-fructose 6-phosphate + ADP + H(+) [RHEA:16125]
  D-mannose + ATP = D-mannose 6-phosphate + ADP + H(+) [RHEA:11028]
Step 2 of 4: glucose-6-phosphate isomerase (EC 5.3.1.9). Genes: pgi (A0A7S5HFY1)
  alpha-D-glucose 6-phosphate = beta-D-fructose 6-phosphate [RHEA:11816]
Step 4 of 4: fructose-bisphosphate aldolase (EC 4.1.2.13). Genes: A0A7S5LJX7
  beta-D-fructose 1,6-bisphosphate = D-glyceraldehyde 3-phosphate + dihydroxyacetone phosphate [RHEA:14729]

Sub-pathway: D-glyceraldehyde 3-phosphate from glycerone phosphate
Step 1 of 1: triose-phosphate isomerase (EC 5.3.1.1). Genes: A0A7S5HG25
  D-glyceraldehyde 3-phosphate = dihydroxyacetone phosphate [RHEA:18585]

Sub-pathway: pyruvate from D-glyceraldehyde 3-phosphate
Step 1 of 5: glyceraldehyde-3-phosphate dehydrogenase (phosphorylating) (EC 1.2.1.12); glyceraldehyde-3-phosphate dehydrogenase (NAD(P)(+)) (phosphorylating) (EC 1.2.1.59). Genes: M9V879
  D-glyceraldehyde 3-phosphate + phosphate + NAD(+) = (2R)-3-phospho-glyceroyl phosphate + NADH + H(+) [RHEA:10300]
Step 2 of 5: phosphoglycerate kinase (EC 2.7.2.3). Genes: A0A7S5HFZ0
  (2R)-3-phosphoglycerate + ATP = (2R)-3-phospho-glyceroyl phosphate + ADP [RHEA:14801]
Step 5 of 5: pyruvate kinase (EC 2.7.1.40). Genes: A0A7S5LJZ0
  pyruvate + ATP = phosphoenolpyruvate + ADP + H(+) [RHEA:18157]

Not placed at a step:
Other members. Genes: A0A7S5HG60
